Pathway: Galactose metabolism - Mannheimia haemolytica USDA-ARS-USMARC-183
KEGG pathway mhq00052
Organism: Mannheimia haemolytica USDA-ARS-USMARC-183 (Prokaryotes > Bacteria > other Gammaproteobacteria > Mannheimia)
The steps and any description are KEGG's general ones. This genome's genes are matched to them by orthology.
Class: Metabolism > Carbohydrate metabolism

[Galactose degradation, Leloir pathway, galactose => alpha-D-glucose-1P (module M00632, complete in this genome)]
(1) D-Galactose <=> alpha-D-Galactose (R10619, EC 5.1.3.3). Catalysed by aldose 1-epimerase: D650_20460.
(2) alpha-D-Galactose => alpha-D-Galactose 1-phosphate. ATP + alpha-D-Galactose <=> ADP + alpha-D-Galactose 1-phosphate (R01092, EC 2.7.1.6). Catalysed by galactokinase: D650_20450.
(3) alpha-D-Galactose 1-phosphate + UDP-glucose <=> UDP-alpha-D-galactose + D-Glucose 1-phosphate. UDP-glucose + alpha-D-Galactose 1-phosphate <=> D-Glucose 1-phosphate + UDP-alpha-D-galactose (R00955, EC 2.7.7.12). Catalysed by UDPglucose--hexose-1-phosphate uridylyltransferase: D650_20440.
(4) UDP-alpha-D-galactose <=> UDP-glucose. UDP-glucose <=> UDP-alpha-D-galactose (R00291, EC 5.1.3.2). Catalysed by UDP-glucose 4-epimerase: galE (D650_21410).

[Further reactions]
D-Tagatose 6-phosphate <=> D-Tagatose 1,6-bisphosphate. D-Tagatose 6-phosphate + ATP <=> D-Tagatose 1,6-bisphosphate + ADP (R03236, EC 2.7.1.11). Catalysed by 6-phosphofructokinase 1: pfkA (D650_9210).
D-Tagatose 6-phosphate <=> D-Tagatose 1,6-bisphosphate. CTP + D-Tagatose 6-phosphate <=> CDP + D-Tagatose 1,6-bisphosphate (R03237, EC 2.7.1.11). Catalysed by 6-phosphofructokinase 1: pfkA.
D-Tagatose 6-phosphate <=> D-Tagatose 1,6-bisphosphate. UTP + D-Tagatose 6-phosphate <=> UDP + D-Tagatose 1,6-bisphosphate (R03238, EC 2.7.1.11). Catalysed by 6-phosphofructokinase 1: pfkA.
D-Tagatose 6-phosphate <=> D-Tagatose 1,6-bisphosphate. ITP + D-Tagatose 6-phosphate <=> IDP + D-Tagatose 1,6-bisphosphate (R03239, EC 2.7.1.11). Catalysed by 6-phosphofructokinase 1: pfkA.
Lactose => alpha-D-Glucose + D-Galactose. Lactose + H2O <=> alpha-D-Glucose + D-Galactose (R01678, EC 3.2.1.23). Catalysed by beta-galactosidase: D650_3780.
Galactan => D-Galactose. Galactan + H2O <=> D-Galactose + Galactan (R01105, EC 3.2.1.23). Catalysed by beta-galactosidase: D650_3780.
Sucrose => D-Glucose + D-Fructose. Sucrose + H2O <=> D-Fructose + D-Glucose (R00801, EC 3.2.1.26). Catalysed by beta-fructofuranosidase: D650_23970.
Raffinose => Melibiose. Raffinose + H2O <=> Melibiose + D-Fructose (R02410, EC 3.2.1.26). Catalysed by beta-fructofuranosidase: D650_23970.
Stachyose => D-Gal alpha 1->6D-Gal alpha 1->6D-Glucose. Stachyose + H2O <=> D-Gal alpha 1->6D-Gal alpha 1->6D-Glucose + D-Fructose (R03635, EC 3.2.1.26). Catalysed by beta-fructofuranosidase: D650_23970.
D-Glucose 1-phosphate <=> UDP-glucose. UTP + D-Glucose 1-phosphate <=> Diphosphate + UDP-glucose (R00289, EC 2.7.7.9). Catalysed by UTP--glucose-1-phosphate uridylyltransferase: galU (D650_12510).

[Compounds on the reference map, across all species]
UDP-glucose; D-Glucose; UDP-alpha-D-galactose; D-Fructose 6-phosphate; Sucrose; D-Fructose; D-Glucose 1-phosphate; Glycerone phosphate; Glycerol; D-Glyceraldehyde 3-phosphate; D-Galactose; myo-Inositol; D-Mannose; Lactose; alpha-D-Glucose; alpha-D-Galactose 1-phosphate; Raffinose; D-Glyceraldehyde; alpha-D-Glucose 6-phosphate; D-Sorbitol; D-Tagatose; D-Galactonate; alpha-D-Galactose; D-Tagatose 6-phosphate; D-Galactose 6-phosphate; N-Acetyl-D-galactosamine; 2-Dehydro-3-deoxy-D-galactonate; alpha-D-Galactosyl-(1->3)-1D-myo-inositol; 2-Dehydro-3-deoxy-6-phospho-D-galactonate; Stachyose; Galactitol; D-Galactosamine; D-Galactono-1,5-lactone; D-Galactono-1,4-lactone; UDP-alpha-D-galactofuranose; D-Tagatose 1,6-bisphosphate; Lactose 6'-phosphate; Melibiitol; Epimelibiose; 3-beta-D-Galactosyl-sn-glycerol; Melibiose; D-Gal alpha 1->6D-Gal alpha 1->6D-Glucose; Galactan; Galactitol 1-phosphate; N-Acetyl-D-galactosamine 6-phosphate; D-Galactosamine 6-phosphate

[Modules complete in this genome]
Galactose degradation, Leloir pathway, galactose => alpha-D-glucose-1P (M00632)
UDP-Gal biosynthesis, Gal => UDP-Gal (M00554)

[Related pathways]
Glycolysis / Gluconeogenesis; Pentose phosphate pathway; Pentose and glucuronate interconversions; Fructose and mannose metabolism; Amino sugar and nucleotide sugar metabolism
